Carbohydrate-active enzymes of one genome, by CAZy family (locus or protein name [GenBank protein]).
Glycoside Hydrolases (GH) in 14 proteins; GlycosylTransferases (GT) in 30 proteins; Polysaccharide Lyases (PL) in 4 proteins; Carbohydrate Esterases (CE) in 3 proteins; Carbohydrate-Binding Modules (CBM) in 4 proteins

GH3
  MCEZEM1_01896 [CAM8665535.1]
GH23
  MCEZEM1_00711 [CAM8649713.1]
  MCEZEM1_01524 [CAM8661946.1]
  MCEZEM1_00138 [CAM8638486.1]
  MCEZEM1_02170 [CAM8668025.1]
GH23+CBM50+CBM50
  MCEZEM1_01634 [CAM8662987.1]
GH33
  neuraminidase [CAM8669097.1]
GH103
  MCEZEM1_00819 [CAM8651547.1]
GH166+CE21
  MCEZEM1_00363 [CAM8643144.1]
GH188
  MCEZEM1_00517 [CAM8646239.1]
GT2
  MCEZEM1_02194 [CAM8668241.1]
  MCEZEM1_01214 [CAM8657888.1]
  MCEZEM1_00896 (fragment) [CAM8652849.1]
  MCEZEM1_01215 [CAM8657902.1]
  MCEZEM1_01208 [CAM8657804.1]
GT4
  MCEZEM1_02200 [CAM8668289.1]
  MCEZEM1_02400 [CAM8669780.1]
  MCEZEM1_00357 [CAM8643017.1]
  MCEZEM1_01661 [CAM8663258.1]
  MCEZEM1_01790 [CAM8664499.1]
GT4+GTnc
  MCEZEM1_01206 [CAM8657775.1]
GT5
  MCEZEM1_01372 [CAM8660053.1]
GT9
  MCEZEM1_00446 [CAM8644783.1]
  MCEZEM1_02289 [CAM8668993.1]
GT10
  MCEZEM1_01209 (fragment) [CAM8657818.1]
GT11
  MCEZEM1_01207 [CAM8657789.1]
GT19
  MCEZEM1_01686 [CAM8663508.1]
GT26
  MCEZEM1_02203 [CAM8668313.1]
GT28
  MCEZEM1_02485 [CAM8670247.1]
GT30
  MCEZEM1_00447 [CAM8644804.1]
GT35
  MCEZEM1_01371 [CAM8660039.1]
GT51
  MCEZEM1_02472 [CAM8670182.1]
  MCEZEM1_01960 [CAM8666154.1]
  MCEZEM1_02277 [CAM8668897.1]
GT84+GH189+GH94
  MCEZEM1_01058 [CAM8655483.1]
GT104
  MCEZEM1_00986 [CAM8654289.1]
GT119
  MCEZEM1_02468 [CAM8670162.1]
  MCEZEM1_02486 [CAM8670252.1]
GTnc
  MCEZEM1_01778 (fragment) [CAM8664391.1]
PL1
  MCEZEM1_00560 [CAM8647091.1]
PL10
  MCEZEM1_00176 [CAM8639288.1]
PL22
  MCEZEM1_02523 [CAM8670461.1]
PLnc
  MCEZEM1_02196 [CAM8668257.1]
CE4
  MCEZEM1_00333 [CAM8642511.1]
CE11
  MCEZEM1_02478 [CAM8670212.1]
CBM48+GH13
  MCEZEM1_01376 [CAM8660110.1]
  MCEZEM1_01375 [CAM8660096.1]
CBM50
  MCEZEM1_00995 [CAM8654409.1]

The entry described above is Comamonadaceae bacterium isolate ZE-M1.